Organism: Comamonas kerstersii. Proteins placed by automatic annotation (unreviewed entries).

Sub-pathway: 3-deoxy-D-manno-octulosonate from D-ribulose 5-phosphate
Step 2 of 3: 3-deoxy-8-phosphooctulonate synthase (EC 2.5.1.55). Genes: kdsA (AS359_08795, A0A0W7Z0Z7)
  D-arabinose 5-phosphate + phosphoenolpyruvate + H2O = 3-deoxy-alpha-D-manno-2-octulosonate-8-phosphate + phosphate [RHEA:14053]

Pathway: 3-deoxy-D-manno-octulosonate biosynthesis (carbohydrate biosynthesis) in Comamonas kerstersii.
